# MAPK signaling pathway - plant - Phoenix dactylifera (date palm)
KEGG pathway pda04016
Organism: Phoenix dactylifera (date palm) (Eukaryotes > Plants > Monocots > Palm family)
Projected from a reference pathway through KEGG orthologs, so not all of it need apply to this organism.
Class: Environmental Information Processing > Signal transduction

Mitogen-activated protein kinase (MAPK) cascades, the evolutionarily conserved signaling modules in all eukaryotes, serve in transducing extracellular signals to the nucleus or cytoplasm for appropriate cellular responses, including cell division, differentiation, programmed cell death, and adaption to various stresses. In plant, several cascades are triggered by different biotic and abiotic stress stimuli such as pathogen infection, wounding, low temperature, drought, osmotic shock, high salinity, and reactive oxygen species. MAPK pathways also play pivotal roles in processes such as hormonal and developmental signaling. Multiple functional pathways initiated from distinct receptors often share the same kinase components while maintaining their signaling specificity. In contrast to those of animals and fungi, all the plant MAPK genes that have been reported belong to extracellular signal-regulated kinase (ERK) subfamily.

Interactions and regulation (reference wiring, genes placed by orthology)
- Key: -> activation, -| inhibition, => induced expression, =| repressed expression, --- binding, -+- dissociation, ..> indirect effect, -/- lost interaction, ... state change.
- FLS2 -> 103715246 [MEKK1]/113462388 [MEKK1] (indirect effect)
- 103715246 [MEKK1]/113462388 [MEKK1] -> 103720812 [MKK2] (phosphorylation)
- 103720812 [MKK2] -> 103707531 [MPK4] group (103707531 [MPK4], 120109899 [MPK4], 103712221 [MPK4], 103710737 [MPK4]) (phosphorylation)
- 103707531 [MPK4] group -> 103703155 [MKS1]/103704404 [MKS1]/103698894 [MKS1] (phosphorylation)
- 103703155 [MKS1]/103704404 [MKS1]/103698894 [MKS1] -> 103708865 [WRKY33] group (103708865 [WRKY33], 108511557 [WRKY33], 103717512 [WRKY33], 103721507 [WRKY33])
- the complex of 103715246 [MEKK1]/113462388 [MEKK1] + FLS2 -> 103715246 [MEKK1]/113462388 [MEKK1] (indirect effect)
- 103714629 [MKK4_5] group (103714629 [MKK4_5], 103707100 [MKK4_5], 103718404 [MKK4_5], 103720430 [MKK4_5], 120104299 [MKK4_5]) -> 103715246 [MEKK1]/113462388 [MEKK1]; 103708987 [MPK3]/103700827 [MPK6]/103723061 [MPK6] (phosphorylation)
- 103708987 [MPK3]/103700827 [MPK6]/103723061 [MPK6] -> 103704348 [VIP1]/103701196 [VIP1]; 103699314 [ACS1_2_6] (phosphorylation)
- 103708987 [MPK3]/103700827 [MPK6]/103723061 [MPK6] -> 103709031 [WRKY22] (indirect effect)
- 103704348 [VIP1]/103701196 [VIP1] => 103712270 [PR1] group (103712270 [PR1], 103712272 [PR1], 103713664 [PR1], 103713663 [PR1], 103713667 [PR1], 103713665 [PR1], 103713666 [PR1], 103713690 [PR1])
- 103708546 [OXI1]/103717538 [OXI1] -> 103712527 [ndk] group (103712527 [ndk], 103709541 [ndk], 103704602 [ndk], 103714193 [ndk], 103714470 [ndk]); 103708987 [MPK3]/103700827 [MPK6]/103723061 [MPK6] (indirect effect)
- 103712527 [ndk] group -> 103708987 [MPK3]/103700827 [MPK6]/103723061 [MPK6] (phosphorylation)
- RTE1/103717793 [TMEM222] -> 103710376 [ETR] group (103710376 [ETR], 103705472 [ETR], 103715463 [ETR], 103715679 [ETR], 103719768 [ETR], 103696142 [ETR], 120103792 [ETR])
- 103710376 [ETR] group -> CTR1
- CTR1 -| 103705734 [EIN2] (indirect effect)
- CTR1 -| 103696013 [MKK9] (phosphorylation)
- 103696013 [MKK9] -> 103708987 [MPK3]/103700827 [MPK6]/103723061 [MPK6] (phosphorylation)
- 103708987 [MPK3]/103700827 [MPK6]/103723061 [MPK6] -> 103707671 [EIN3] group (103707671 [EIN3], 103709119 [EIN3], 103709120 [EIN3], 103713241 [EIN3], 103712685 [EIN3], 103721270 [EIN3], 120103682 [EIN3], 120108269 [EIN3]) (phosphorylation)
- 103707671 [EIN3] group => 103703576 [ERF1]/103707018 [ERF1]
- 103703576 [ERF1]/103707018 [ERF1] => 103723070 [CHIB] group (103723070 [CHIB], 103723078 [CHIB], 120104412 [CHIB], 120108798 [CHIB])
- MKK3 -> 103709305 [MPK1_2]/103708138 [MPK1_2] (phosphorylation)
- 103709305 [MPK1_2]/103708138 [MPK1_2] => 103712270 [PR1] group (indirect effect)
- MKK3 -> 103700827 [MPK6]/103723061 [MPK6] (phosphorylation)
- 103700827 [MPK6]/103723061 [MPK6] -| 103714042 [MYC2] group (103714042 [MYC2], 103704709 [MYC2], 103711767 [MYC2], 103706364 [MYC2], 120104403 [MYC2]) (phosphorylation)
- 103714042 [MYC2] group =| 103723070 [CHIB] group
- 103696973 [XRN4]/103703566 [XRN4]/103712565 [XRN4] -| 103708741 [EBF1_2] group (103708741 [EBF1_2], 103718532 [EBF1_2], 103718531 [EBF1_2], 120104346 [EBF1_2]) (indirect effect)
- 103708741 [EBF1_2] group -| 103707671 [EIN3] group (ubiquitination)
- PYR1 group (PYR1, 103707144 [PYL], 103706891 [PYL], 103711815 [PYL], 103708332 [PYL], 103702957 [PYL], 103709545 [PYL], 103714404 [PYL], 103717496 [PYL], 103696437 [PYL], 103698527 [PYL], 120112721 [PYL]) -| ABI2 group (ABI2, 103697366 [PP2C], 103720341 [PP2C], 103710370 [PP2C], 103703044 [PP2C], 103709602 [PP2C], 103721892 [PP2C], 103721042 [PP2C], 103723431 [PP2C], 103716755 [PP2C], 103715479 [PP2C])
- ABI2 group -| 103701276 [SNRK2] group (103701276 [SNRK2], 103701777 [SNRK2], 103709149 [SNRK2], 103710774 [SNRK2], 103703209 [SNRK2], 103702675 [SNRK2], 103717964 [SNRK2], 103709232 [SNRK2], 103723820 [SNRK2]) (dephosphorylation)
- 103701276 [SNRK2] group -> 103701811 [MAPKKK17_18]/103703416 [MAPKKK17_18]/103719487 [MAPKKK17_18] (indirect effect)
- 103701811 [MAPKKK17_18]/103703416 [MAPKKK17_18]/103719487 [MAPKKK17_18] -> MKK3
- 103720812 [MKK2] -> 120109899 [MPK4] group (103707531 [MPK4], 120109899 [MPK4], 103712221 [MPK4], 103710737 [MPK4], 103700827 [MPK6], 103723061 [MPK6]) (phosphorylation)
- 103708281 [RBOH] group (103708281 [RBOH], 103712358 [RBOH], 103715104 [RBOH], 103712595 [RBOH], 103709004 [RBOH], 103720078 [RBOH]) => 103708546 [OXI1]/103717538 [OXI1] (indirect effect)
- 103717771 [EPF1_2]/103713970 [EPF1_2] -> ER/103721746 [ER]
- ER/103721746 [ER] -> 103717430 [YDA]/103705516 [YDA]/103717728 [YDA]
- 103717430 [YDA]/103705516 [YDA]/103717728 [YDA] -> 103714629 [MKK4_5] group (phosphorylation)
- 103708987 [MPK3]/103700827 [MPK6]/103723061 [MPK6] -| SPCH (phosphorylation)

Genes
- FLS2 (103697992): LRR receptor-like serine/threonine-protein kinase FLS2 [K13420; EC 2.7.11.1]
- 103715246: mitogen-activated protein kinase kinase kinase 1-like [K13414; EC 2.7.11.25]
- 113462388: mitogen-activated protein kinase kinase kinase 1-like isoform X1 [K13414; EC 2.7.11.25]
- 103720812: mitogen-activated protein kinase kinase 2-like [K20603; EC 2.7.12.2]
- 103707531: mitogen-activated protein kinase homolog MMK2 [K20600; EC 2.7.11.24]
- 120109899: mitogen-activated protein kinase homolog MMK2-like [K20600; EC 2.7.11.24]
- 103712221: LOW QUALITY PROTEIN: mitogen-activated protein kinase 2 [K20600; EC 2.7.11.24]
- 103710737: mitogen-activated protein kinase 2-like [K20600; EC 2.7.11.24]
- 103703155: protein MKS1-like [K20725]
- 103704404: nuclear speckle RNA-binding protein B-like [K20725]
- 103698894: protein MKS1-like [K20725]
- 103708865: WRKY transcription factor WRKY24 [K13424]
- 108511557: WRKY transcription factor WRKY24-like [K13424]
- 103717512: WRKY transcription factor WRKY24-like [K13424]
- 103721507: WRKY transcription factor WRKY24-like [K13424]
- 103714629: mitogen-activated protein kinase kinase 4-like [K13413; EC 2.7.12.2]
- 103707100: mitogen-activated protein kinase kinase 5-like [K13413; EC 2.7.12.2]
- 103718404: mitogen-activated protein kinase kinase 5 [K13413; EC 2.7.12.2]
- 103720430: mitogen-activated protein kinase kinase 5-like [K13413; EC 2.7.12.2]
- 120104299: mitogen-activated protein kinase kinase 5-like [K13413; EC 2.7.12.2]
- 103708987: mitogen-activated protein kinase 5 [K20536; EC 2.7.11.24]
- 103700827: mitogen-activated protein kinase 1-like isoform X1 [K14512; EC 2.7.11.24]
- 103723061: mitogen-activated protein kinase 1 [K14512; EC 2.7.11.24]
- 103704348: transcription factor VIP1-like [K20557]
- 103701196: transcription factor VIP1 [K20557]
- 103712270: pathogenesis-related protein PRB1-3-like [K13449]
- 103712272: pathogenesis-related protein PRB1-3-like [K13449]
- 103713664: pathogenesis-related protein PRMS-like [K13449]
- 103713663: pathogenesis-related protein PR-1 type-like [K13449]
- 103713667: pathogenesis-related protein 1-like [K13449]
- 103713665: pathogenesis-related protein 1B-like [K13449]
- 103713666: pathogenesis-related protein PRB1-2-like [K13449]
- 103713690: pathogenesis-related protein PRB1-3-like [K13449]
- 103709031: WRKY transcription factor 22-like isoform X2 [K13425]
- 103699314: 1-aminocyclopropane-1-carboxylate synthase-like isoform X1 [K20772; EC 4.4.1.14]
- 103708546: serine/threonine-protein kinase OXI1-like [K20714; EC 2.7.11.1]
- 103717538: serine/threonine-protein kinase OXI1-like [K20714; EC 2.7.11.1]
- 103712527: nucleoside diphosphate kinase 2, chloroplastic-like [K00940; EC 2.7.4.6]
- 103709541: nucleoside diphosphate kinase 3-like isoform X1 [K00940; EC 2.7.4.6]
- 103704602: nucleoside diphosphate kinase B [K00940; EC 2.7.4.6]
- 103714193: nucleoside diphosphate kinase 3-like [K00940; EC 2.7.4.6]
- 103714470: nucleoside diphosphate kinase 2, chloroplastic-like [K00940; EC 2.7.4.6]
- MKK3 (103703776): mitogen-activated protein kinase kinase 3 isoform X1 [K20607; EC 2.7.12.2]
- 103709305: mitogen-activated protein kinase 3-like isoform X2 [K20535; EC 2.7.11.24]
- 103708138: mitogen-activated protein kinase 4 [K20535; EC 2.7.11.24]
- 103710376: ethylene receptor 2-like isoform X1 [K14509; EC 2.7.13.-]
- 103705472: ethylene receptor 2 [K14509; EC 2.7.13.-]
- 103715463: ethylene receptor 2-like isoform X1 [K14509; EC 2.7.13.-]
- 103715679: ethylene receptor 2-like [K14509; EC 2.7.13.-]
- 103719768: probable ethylene response sensor 1 [K14509; EC 2.7.13.-]
- 103696142: probable ethylene response sensor 1 isoform X1 [K14509; EC 2.7.13.-]
- 120103792: probable ethylene response sensor 1 isoform X2 [K14509; EC 2.7.13.-]
- CTR1 (103695480): serine/threonine-protein kinase CTR1 isoform X1 [K14510; EC 2.7.11.1]
- 103717793: protein RTE1-HOMOLOG isoform X1 [K20726]
- RTE1 (103712839): protein REVERSION-TO-ETHYLENE SENSITIVITY1 [K20726]
- 103705522: copper-transporting ATPase HMA5 [K17686; EC 7.2.2.8]
- 103713164: cation-transporting ATPase HMA5-like isoform X1 [K17686; EC 7.2.2.8]
- 103713570: copper-transporting ATPase HMA4-like isoform X2 [K17686; EC 7.2.2.8]
- 103721252: cation-transporting ATPase HMA5-like [K17686; EC 7.2.2.8]
- 103698563: LOW QUALITY PROTEIN: copper-transporting ATPase HMA5-like [K17686; EC 7.2.2.8]
- PAA1 (103716112): copper-transporting ATPase PAA1, chloroplastic [K17686; EC 7.2.2.8]
- 103712567: copper-transporting ATPase PAA2, chloroplastic [K17686; EC 7.2.2.8]
- 120109232: cation-transporting ATPase HMA5-like isoform X1 [K17686; EC 7.2.2.8]
- 120110252: cation-transporting ATPase HMA5-like [K17686; EC 7.2.2.8]
- 103696013: LOW QUALITY PROTEIN: mitogen-activated protein kinase kinase 9-like [K20604; EC 2.7.12.2]
- 103707671: protein ETHYLENE-INSENSITIVE 3-like 1a [K14514]
- 103709119: protein ETHYLENE INSENSITIVE 3-like [K14514]
- 103709120: uncharacterized protein LOC103709120 [K14514]
- 103713241: ETHYLENE INSENSITIVE 3-like 3 protein [K14514]
- 103712685: ETHYLENE INSENSITIVE 3-like 3 protein [K14514]
- 103721270: protein ETHYLENE-INSENSITIVE 3-like 1a [K14514]
- 120103682: protein ETHYLENE-INSENSITIVE 3-like 1a [K14514]
- 120108269: protein ETHYLENE-INSENSITIVE 3-like 1a [K14514]
- 103705734: protein ETHYLENE-INSENSITIVE 2 isoform X2 [K14513]
- 103708741: EIN3-binding F-box protein 1-like [K14515]
- 103718532: EIN3-binding F-box protein 1-like [K14515]
- 103718531: EIN3-binding F-box protein 1-like [K14515]
- 120104346: EIN3-binding F-box protein 1-like [K14515]
- 103696973: 5'-3' exoribonuclease 4-like isoform X1 [K20553; EC 3.1.13.-]
- 103703566: 5'-3' exoribonuclease 4-like isoform X1 [K20553; EC 3.1.13.-]
- 103712565: 5'-3' exoribonuclease 4-like isoform X1 [K20553; EC 3.1.13.-]
- 103703576: ethylene-response factor C3-like [K14516]
- 103707018: ethylene-response factor C3-like [K14516]
- 103723070: chitinase 1-like [K20547; EC 3.2.1.14]
- 103723078: chitinase 3-like [K20547; EC 3.2.1.14]
- 120104412: chitinase 1-like [K20547; EC 3.2.1.14]
- 120108798: chitinase 1-like [K20547; EC 3.2.1.14]
- 103714042: transcription factor MYC2-like [K13422]
- 103704709: transcription factor MYC2-like [K13422]
- 103711767: transcription factor MYC2 [K13422]
- 103706364: transcription factor MYC2-like [K13422]
- 120104403: transcription factor MYC2-like [K13422]
- 103707144: LOW QUALITY PROTEIN: abscisic acid receptor PYL3-like [K14496]
- 103706891: abscisic acid receptor PYL12-like [K14496]
- 103711815: abscisic acid receptor PYR1-like [K14496]
- 103708332: abscisic acid receptor PYL8-like [K14496]
- 103702957: abscisic acid receptor PYL8 [K14496]
- 103709545: abscisic acid receptor PYL2 [K14496]
- PYR1 (103704693): abscisic acid receptor PYR1 [K14496]
- 103714404: abscisic acid receptor PYL4 [K14496]
- 103717496: abscisic acid receptor PYL4-like [K14496]
- 103696437: abscisic acid receptor PYL4-like [K14496]
- 103698527: abscisic acid receptor PYL8-like [K14496]
- 120112721: abscisic acid receptor PYL4-like [K14496]
- 103697366: probable protein phosphatase 2C 30 [K14497; EC 3.1.3.16]
- 103720341: probable protein phosphatase 2C 6 [K14497; EC 3.1.3.16]
- 103710370: probable protein phosphatase 2C 75 isoform X1 [K14497; EC 3.1.3.16]
- 103703044: protein phosphatase 2C 51-like [K14497; EC 3.1.3.16]
- 103709602: protein phosphatase 2C 50-like [K14497; EC 3.1.3.16]
- ABI2 (103720811): protein phosphatase 2C 50-like [K14497; EC 3.1.3.16]
- 103721892: probable protein phosphatase 2C 6 isoform X1 [K14497; EC 3.1.3.16]
- 103721042: probable protein phosphatase 2C 6 [K14497; EC 3.1.3.16]
- 103723431: protein phosphatase 2C 51-like [K14497; EC 3.1.3.16]
- 103716755: LOW QUALITY PROTEIN: probable protein phosphatase 2C 24 [K14497; EC 3.1.3.16]
- 103715479: probable protein phosphatase 2C 68 [K14497; EC 3.1.3.16]
- 103701276: serine/threonine-protein kinase SAPK7 [K14498; EC 2.7.11.1]
- 103701777: serine/threonine-protein kinase SAPK1-like isoform X2 [K14498; EC 2.7.11.1]
- 103709149: serine/threonine-protein kinase SAPK10-like isoform X1 [K14498; EC 2.7.11.1]
- 103710774: serine/threonine-protein kinase SAPK3-like [K14498; EC 2.7.11.1]
- 103703209: serine/threonine-protein kinase SAPK7-like [K14498; EC 2.7.11.1]
- 103702675: serine/threonine-protein kinase SAPK7-like [K14498; EC 2.7.11.1]
- 103717964: serine/threonine-protein kinase SAPK2 isoform X2 [K14498; EC 2.7.11.1]
- 103709232: serine/threonine-protein kinase SAPK10 isoform X1 [K14498; EC 2.7.11.1]
- 103723820: serine/threonine-protein kinase SAPK2 isoform X2 [K14498; EC 2.7.11.1]
- 103701811: mitogen-activated protein kinase kinase kinase 18-like [K20716]
- 103703416: mitogen-activated protein kinase kinase kinase 18-like [K20716]
- 103719487: mitogen-activated protein kinase kinase kinase 18-like [K20716]
- 103698339: catalase isozyme 2-like [K03781; EC 1.11.1.6]
- 103723193: catalase isozyme 1 [K03781; EC 1.11.1.6]
- 103706873: catalase isozyme 1-like isoform X1 [K03781; EC 1.11.1.6]
- 103708648: catalase isozyme 2 [K03781; EC 1.11.1.6]
- 103716593: catalase isozyme 1 [K03781; EC 1.11.1.6]
- 103701140: calcium-binding protein CP1-like [K02183]
- 103702967: probable calcium-binding protein CML46 [K02183]
- 103713163: calmodulin [K02183]
- 103705017: calmodulin-7 [K02183]
- 103705809: calmodulin-like isoform X1 [K02183]
- 103720658: calcium-binding protein CP1-like [K02183]
- 103722132: calmodulin-7-like [K02183]
- 103722965: calmodulin-7 [K02183]
- 103697431: LOW QUALITY PROTEIN: calmodulin-2 [K02183]
- 103719528: calmodulin-like protein 7 [K02183]
- 103712600: calmodulin-like protein 7 [K02183]
- 103718823: probable calcium-binding protein CML45 [K02183]
- 120111158: probable calcium-binding protein CML46 [K02183]
- 120111684: calmodulin-like [K02183]
- 103708281: respiratory burst oxidase homolog protein F-like [K13447; EC 1.6.3.-, 1.11.1.-]
- 103712358: respiratory burst oxidase homolog protein C [K13447; EC 1.6.3.-, 1.11.1.-]
- 103715104: respiratory burst oxidase homolog protein B-like [K13447; EC 1.6.3.-, 1.11.1.-]
- 103712595: respiratory burst oxidase homolog protein E [K13447; EC 1.6.3.-, 1.11.1.-]
- 103709004: respiratory burst oxidase homolog protein A [K13447; EC 1.6.3.-, 1.11.1.-]
- 103720078: respiratory burst oxidase homolog protein C-like [K13447; EC 1.6.3.-, 1.11.1.-]
- 103717771: uncharacterized protein LOC103717771 [K20729]
- 103713970: protein EPIDERMAL PATTERNING FACTOR 1 [K20729]
- 103721746: LRR receptor-like serine/threonine-protein kinase SIK1 isoform X2 [K20718; EC 2.7.11.1]
- ER (103704912): LRR receptor-like serine/threonine-protein kinase ER1 isoform X1 [K20718; EC 2.7.11.1]
- 103717430: mitogen-activated protein kinase kinase kinase YODA-like isoform X1 [K20717; EC 2.7.11.25]
- 103705516: mitogen-activated protein kinase kinase kinase YODA-like [K20717; EC 2.7.11.25]
- 103717728: mitogen-activated protein kinase kinase kinase YODA-like isoform X1 [K20717; EC 2.7.11.25]
- SPCH (103703039): transcription factor SPEECHLESS [K20558]
